AGORA2 Alistipes shahii ERR2221103: Starch and sucrose metabolism
Organism: Alistipes shahii ERR2221103
7 reactions and 10 genes.

reaction | equation | compartment | EC | gene rule | PMID
1,4-beta-D-Glucan glucohydrolase | cellobiose + H2O → 2 D-glucose | cytosol | 3.2.1.21 | ERR2221103.contigs.RAST.CDS.2095 or ERR2221103.contigs.RAST.CDS.1919 or ERR2221103.contigs.RAST.CDS.613 or ERR2221103.contigs.RAST.CDS.593 or ERR2221103.contigs.RAST.CDS.2436 | -
beta-glucosidase (methyl-alpha-D-glucoside) | H2O + alpha-Methyl-D-glucoside ⇌ D-glucose + methanol | cytosol | 3.2.1.21 | ERR2221103.contigs.RAST.CDS.613 or ERR2221103.contigs.RAST.CDS.2095 or ERR2221103.contigs.RAST.CDS.1919 or ERR2221103.contigs.RAST.CDS.2436 or ERR2221103.contigs.RAST.CDS.593 | -
beta-glucosidase | H2O + beta-Methylglucoside ⇌ D-glucose + methanol | cytosol | 3.2.1.21 | ERR2221103.contigs.RAST.CDS.593 or ERR2221103.contigs.RAST.CDS.2436 or ERR2221103.contigs.RAST.CDS.2095 or ERR2221103.contigs.RAST.CDS.1919 or ERR2221103.contigs.RAST.CDS.613 | -
Maltose phosphorylase | Maltose + phosphate ⇌ beta D-Glucose 1-phosphate + D-glucose | cytosol | 2.4.1.8 | ERR2221103.contigs.RAST.CDS.2472 and ERR2221103.contigs.RAST.CDS.2472 | -
alpha,alpha-Trehalose:orthophosphate beta-D-glucosyltransferase | phosphate + Trehalose ⇌ beta D-Glucose 1-phosphate + D-glucose | cytosol | 2.4.1.64 | ERR2221103.contigs.RAST.CDS.2472 and ERR2221103.contigs.RAST.CDS.2472 | -
glycogen phosphorylase | Glycogen + phosphate → D-Glucose 1-phosphate | cytosol | - | ERR2221103.contigs.RAST.CDS.1404 | -
Alpha-Glucosidase | H2O + Maltose → 2 D-glucose | cytosol | 3.2.1.20 | (ERR2221103.contigs.RAST.CDS.53 or ERR2221103.contigs.RAST.CDS.2157) or ERR2221103.contigs.RAST.CDS.1195 | -

Genes: ERR2221103.contigs.RAST.CDS.2095, ERR2221103.contigs.RAST.CDS.1919, ERR2221103.contigs.RAST.CDS.613, ERR2221103.contigs.RAST.CDS.593, ERR2221103.contigs.RAST.CDS.2436, ERR2221103.contigs.RAST.CDS.1404, ERR2221103.contigs.RAST.CDS.53, ERR2221103.contigs.RAST.CDS.2157, ERR2221103.contigs.RAST.CDS.1195, ERR2221103.contigs.RAST.CDS.2472